LPS O-antigen biosynthesis in endosymbiont of Ridgeia piscesae

Class: Bacterial outer membrane biogenesis. Proteins placed by automatic annotation (unreviewed entries).

Member: dTDP-4-dehydrorhamnose reductase (EC 1.1.1.133). Genes: Ga0074115_12523 (A0A0T5Z2Z6)
  dTDP-beta-L-rhamnose + NADP(+) = dTDP-4-dehydro-beta-L-rhamnose + NADPH + H(+) [RHEA:21796]
